EMBL GEMs Chelonobacter oris 1662: Membrane Lipid Metabolism
Organism: Chelonobacter oris 1662
59 reactions and 22 genes.
The model file names no subsystems; reactions are grouped by the subsystem or pathway that their identifiers have in BiGG, VMH, KEGG or MetaCyc, so a group may be only a fragment of its pathway.

1. Acyl-CoA dehydrogenase (butanoyl-CoA) (ACOAD1f), EC 1.3.99.3
   Butanoyl-CoA + Flavin adenine dinucleotide oxidized ⇌ Crotonoyl-CoA + Flavin adenine dinucleotide reduced  (cytosol)

2. 3-hydroxyacyl-CoA dehydratase (3-hydroxybutanoyl-CoA) (ECOAH1), EC 4.2.1.55
   (S)-3-Hydroxybutanoyl-CoA ⇌ Crotonoyl-CoA + H2O  (cytosol)
   Genes: WP_052122391.1

3. Acyl-CoA dehydrogenase (hexanoyl-CoA) (ACOAD2f), EC 1.3.99.3
   Flavin adenine dinucleotide oxidized + Hexanoyl-CoA (n-C6:0CoA) ⇌ Flavin adenine dinucleotide reduced + Trans-Hex-2-enoyl-CoA  (cytosol)

4. 3-hydroxyacyl-CoA dehydratase (3-hydroxyhexanoyl-CoA) (ECOAH2), EC 4.2.1.74
   (S)-3-Hydroxyhexanoyl-CoA ⇌ H2O + Trans-Hex-2-enoyl-CoA  (cytosol)
   Genes: WP_052122391.1

5. Acyl-CoA dehydrogenase (octanoyl-CoA) (ACOAD3f), EC 1.3.99.3
   Flavin adenine dinucleotide oxidized + Octanoyl-CoA (n-C8:0CoA) ⇌ Flavin adenine dinucleotide reduced + Trans-Oct-2-enoyl-CoA  (cytosol)

6. 3-hydroxyacyl-CoA dehydratase (3-hydroxyoctanoyl-CoA) (ECOAH3), EC 4.2.1.74
   (S)-3-Hydroxyoctanoyl-CoA ⇌ H2O + Trans-Oct-2-enoyl-CoA  (cytosol)
   Genes: WP_052122391.1

7. Acyl-CoA dehydrogenase (dodecanoyl-CoA) (ACOAD5f), EC 1.3.99.3
   Dodecanoyl-CoA (n-C12:0CoA) + Flavin adenine dinucleotide oxidized → Trans-Dodec-2-enoyl-CoA + Flavin adenine dinucleotide reduced  (cytosol)

8. 3-hydroxyacyl-CoA dehydratase (3-hydroxydodecanoyl-CoA) (ECOAH5), EC 4.2.1.74
   (S)-3-Hydroxydodecanoyl-CoA ⇌ Trans-Dodec-2-enoyl-CoA + H2O  (cytosol)
   Genes: WP_052122391.1

9. Acyl-CoA dehydrogenase (tetradecanoyl-CoA) (ACOAD6f), EC 1.3.99.3
   Flavin adenine dinucleotide oxidized + Tetradecanoyl-CoA (n-C14:0CoA) ⇌ Flavin adenine dinucleotide reduced + Trans-Tetradec-2-enoyl-CoA  (cytosol)

10. 3-hydroxyacyl-CoA dehydratase (3-hydroxytetradecanoyl-CoA) (ECOAH6), EC 4.2.1.74
   (S)-3-Hydroxytetradecanoyl-CoA ⇌ H2O + Trans-Tetradec-2-enoyl-CoA  (cytosol)
   Genes: WP_052122391.1

11. 3-cis-2-trans-enoyl-CoA isomerase (CTECOAI8), EC 5.3.3.8
   Octadecenoyl-CoA (n-C18:1CoA) ⇌ Trans-Octadec-2-enoyl-CoA  (cytosol)

12. 3-hydroxyacyl-CoA dehydratase (3-hydroxyoctadecanoyl-CoA) (ECOAH8), EC 4.2.1.134
   (S)-3-Hydroxyoctadecanoyl-CoA ⇌ H2O + Trans-Octadec-2-enoyl-CoA  (cytosol)
   Genes: WP_052122391.1

13. Acetyl-CoA C-acetyltransferase (ACACT1r), EC 2.3.1.9
   2 Acetyl-CoA ⇌ Acetoacetyl-CoA + Coenzyme A  (cytosol)
   Genes: WP_034614178.1

14. 3-hydroxyacyl-CoA dehydrogenase (acetoacetyl-CoA) (HACD1), EC 1.1.1.35
   Acetoacetyl-CoA + H+ + Nicotinamide adenine dinucleotide - reduced ⇌ (S)-3-Hydroxybutanoyl-CoA + Nicotinamide adenine dinucleotide  (cytosol)
   Genes: WP_052122391.1

15. 3-hydroxyacyl-CoA dehydrogenase (acetoacetyl-CoA) (HACD1i), EC 1.1.1.35
   (S)-3-Hydroxybutanoyl-CoA + Nicotinamide adenine dinucleotide → Acetoacetyl-CoA + H+ + Nicotinamide adenine dinucleotide - reduced  (cytosol)
   Genes: WP_052122391.1

16. 3-ketoacyl-CoA thiolase (KAT1), EC 2.3.1.9
   Acetoacetyl-CoA + Coenzyme A → 2 Acetyl-CoA  (cytosol)
   Genes: WP_034614178.1

17. Acetyl-CoA C-acyltransferase (butanoyl-CoA) (r) (ACACT2r), EC 2.3.1.9
   Acetyl-CoA + Butanoyl-CoA ⇌ 3-Oxohexanoyl-CoA + Coenzyme A  (cytosol)
   Genes: WP_034614178.1

18. 3-hydroxyacyl-CoA dehydrogenase (3-oxohexanoyl-CoA) (HACD2), EC 1.1.1.35
   3-Oxohexanoyl-CoA + H+ + Nicotinamide adenine dinucleotide - reduced ⇌ (S)-3-Hydroxyhexanoyl-CoA + Nicotinamide adenine dinucleotide  (cytosol)
   Genes: WP_052122391.1

19. 3-hydroxyacyl-CoA dehydrogenase (3-oxohexanoyl-CoA) (HACD2i), EC 1.1.1.35
   (S)-3-Hydroxyhexanoyl-CoA + Nicotinamide adenine dinucleotide → 3-Oxohexanoyl-CoA + H+ + Nicotinamide adenine dinucleotide - reduced  (cytosol)
   Genes: WP_052122391.1

20. Acetyl-CoA C-acyltransferase (hexanoyl-CoA) (r) (ACACT3r), EC 2.3.1.9
   Acetyl-CoA + Hexanoyl-CoA (n-C6:0CoA) ⇌ 3-Oxooctanoyl-CoA + Coenzyme A  (cytosol)
   Genes: WP_034614178.1

21. 3-hydroxyacyl-CoA dehydrogenase (3-oxooctanoyl-CoA) (HACD3), EC 1.1.1.35
   3-Oxooctanoyl-CoA + H+ + Nicotinamide adenine dinucleotide - reduced ⇌ (S)-3-Hydroxyoctanoyl-CoA + Nicotinamide adenine dinucleotide  (cytosol)
   Genes: WP_052122391.1

22. 3-hydroxyacyl-CoA dehydrogenase (3-oxooctanoyl-CoA) (HACD3i), EC 1.1.1.35
   (S)-3-Hydroxyoctanoyl-CoA + Nicotinamide adenine dinucleotide → 3-Oxooctanoyl-CoA + H+ + Nicotinamide adenine dinucleotide - reduced  (cytosol)
   Genes: WP_052122391.1

23. Acetyl-CoA C-acyltransferase (octanoyl-CoA) (r) (ACACT4r), EC 2.3.1.9
   Acetyl-CoA + Octanoyl-CoA (n-C8:0CoA) ⇌ 3-Oxodecanoyl-CoA + Coenzyme A  (cytosol)
   Genes: WP_034614178.1

24. 3-hydroxyacyl-CoA dehydrogenase (3-oxodecanoyl-CoA) (HACD4), EC 1.1.1.35
   3-Oxodecanoyl-CoA + H+ + Nicotinamide adenine dinucleotide - reduced ⇌ (S)-3-Hydroxydecanoyl-CoA + Nicotinamide adenine dinucleotide  (cytosol)
   Genes: WP_052122391.1

25. 3-hydroxyacyl-CoA dehydratase (3-hydroxydecanoyl-CoA) (ECOAH4), EC 4.2.1.74
   (S)-3-Hydroxydecanoyl-CoA ⇌ Trans-Dec-2-enoyl-CoA + H2O  (cytosol)
   Genes: WP_052122391.1

26. 3-hydroxyacyl-CoA dehydrogenase (3-oxodecanoyl-CoA) (HACD4i), EC 1.1.1.35
   (S)-3-Hydroxydecanoyl-CoA + Nicotinamide adenine dinucleotide → 3-Oxodecanoyl-CoA + H+ + Nicotinamide adenine dinucleotide - reduced  (cytosol)
   Genes: WP_052122391.1

27. Acetyl-CoA C-acyltransferase (dodecanoyl-CoA) (r) (ACACT6r), EC 2.3.1.9
   Acetyl-CoA + Dodecanoyl-CoA (n-C12:0CoA) ⇌ 3-Oxotetradecanoyl-CoA + Coenzyme A  (cytosol)
   Genes: WP_034614178.1

28. 3-hydroxyacyl-CoA dehydrogenase (3-oxotetradecanoyl-CoA) (HACD6), EC 1.1.1.35
   3-Oxotetradecanoyl-CoA + H+ + Nicotinamide adenine dinucleotide - reduced ⇌ (S)-3-Hydroxytetradecanoyl-CoA + Nicotinamide adenine dinucleotide  (cytosol)
   Genes: WP_052122391.1

29. 3-hydroxyacyl-CoA dehydrogenase (3-oxotetradecanoyl-CoA) (HACD6i), EC 1.1.1.35
   (S)-3-Hydroxytetradecanoyl-CoA + Nicotinamide adenine dinucleotide → 3-Oxotetradecanoyl-CoA + H+ + Nicotinamide adenine dinucleotide - reduced  (cytosol)
   Genes: WP_052122391.1

30. Acetyl-CoA C-acyltransferase (tetradecanoyl-CoA) (r) (ACACT7r), EC 2.3.1.9
   Acetyl-CoA + Tetradecanoyl-CoA (n-C14:0CoA) ⇌ 3-Oxohexadecanoyl-CoA + Coenzyme A  (cytosol)
   Genes: WP_034614178.1

31. 3-hydroxyacyl-CoA dehydrogenase (3-oxohexadecanoyl-CoA) (HACD7), EC 1.1.1.35
   3-Oxohexadecanoyl-CoA + H+ + Nicotinamide adenine dinucleotide - reduced ⇌ (S)-3-Hydroxyhexadecanoyl-CoA + Nicotinamide adenine dinucleotide  (cytosol)
   Genes: WP_052122391.1

32. 3-hydroxyacyl-CoA dehydratase (3-hydroxyhexadecanoyl-CoA) (ECOAH7), EC 4.2.1.74
   (S)-3-Hydroxyhexadecanoyl-CoA ⇌ H2O + Trans-Hexadec-2-enoyl-CoA  (cytosol)
   Genes: WP_052122391.1

33. Acyl-CoA dehydrogenase (hexadecanoyl-CoA) (ACOAD7f), EC 1.3.99.3
   Flavin adenine dinucleotide oxidized + Palmitoyl-CoA (n-C16:0CoA) ⇌ Flavin adenine dinucleotide reduced + Trans-Hexadec-2-enoyl-CoA  (cytosol)

34. 3-hydroxyacyl-CoA dehydrogenase (3-oxohexadecanoyl-CoA) (HACD7i), EC 1.1.1.35
   (S)-3-Hydroxyhexadecanoyl-CoA + Nicotinamide adenine dinucleotide → 3-Oxohexadecanoyl-CoA + H+ + Nicotinamide adenine dinucleotide - reduced  (cytosol)
   Genes: WP_052122391.1

35. Acetyl-CoA acyltransferase (hexadecanoyl-CoA), (r) (ACACT8r)
   3-Oxooctadecanoyl-CoA + Coenzyme A ⇌ Acetyl-CoA + Palmitoyl-CoA (n-C16:0CoA)  (cytosol)
   Genes: WP_034614178.1

36. Acetyl-CoA carboxylase (ACCOAC), EC 6.4.1.2
   Acetyl-CoA + ATP + Bicarbonate → ADP + H+ + Malonyl-CoA + Phosphate  (cytosol)
   Genes: WP_034612431.1 and WP_034612434.1 and WP_034612570.1 and WP_034613228.1

37. Malonyl-CoA-ACP transacylase (MCOATA), EC 2.3.1.86
   Acyl carrier protein + Malonyl-CoA ⇌ Coenzyme A + Malonyl-[acyl-carrier protein]  (cytosol)
   Genes: WP_034617392.1 or (WP_034617387.1 and WP_034617392.1)

38. Fatty acid biosynthesis (n-C12:0) (C120SN)
   Acetoacetyl-ACP + 14 H+ + 4 Malonyl-[acyl-carrier protein] + 10 Nicotinamide adenine dinucleotide phosphate - reduced → 4 Acyl carrier protein + 4 CO2 + Dodecanoyl-ACP (n-C12:0ACP) + 5 H2O + 10 Nicotinamide adenine dinucleotide phosphate  (cytosol)
   Genes: (WP_034612458.1 and WP_034612904.1 and WP_034613888.1 and WP_034617390.1) or (WP_034612458.1 and WP_034613888.1 and WP_034617384.1 and WP_034617390.1) or (WP_034612904.1 and WP_034613430.1 and WP_034613888.1 and WP_034617390.1) or (WP_034613430.1 and WP_034613888.1 and WP_034617384.1 and WP_034617390.1)

39. Acetyl-CoA ACP transacylase (ACOATA), EC 2.3.1.86
   Acyl carrier protein + Acetyl-CoA ⇌ Acetyl-ACP + Coenzyme A  (cytosol)
   Genes: WP_034617394.1 or (WP_034617387.1 and WP_034617394.1)

40. Beta-ketoacyl-ACP synthase (KAS14), EC 2.3.1.86
   Acetyl-ACP + H+ + Malonyl-[acyl-carrier protein] → Acyl carrier protein + Acetoacetyl-ACP + CO2  (cytosol)
   Genes: WP_034612904.1 or WP_034617384.1

41. Fatty acid biosynthesis (n-C14:0) (C140SN)
   Acetoacetyl-ACP + 17 H+ + 5 Malonyl-[acyl-carrier protein] + 12 Nicotinamide adenine dinucleotide phosphate - reduced → 5 Acyl carrier protein + 5 CO2 + 6 H2O + Myristoyl-ACP (n-C14:0ACP) + 12 Nicotinamide adenine dinucleotide phosphate  (cytosol)
   Genes: (WP_034612458.1 and WP_034612904.1 and WP_034613888.1 and WP_034617390.1) or (WP_034612458.1 and WP_034613888.1 and WP_034617384.1 and WP_034617390.1) or (WP_034612904.1 and WP_034613430.1 and WP_034613888.1 and WP_034617390.1) or (WP_034613430.1 and WP_034613888.1 and WP_034617384.1 and WP_034617390.1)

42. Phosphatidic acid synthase (Ecoli) (PASYN_EC)
   Glycerol 3-phosphate + 0.14 Cis-hexadec-9-enoyl-[acyl-carrier protein] (n-C16:1) + 0.04 Myristoyl-ACP (n-C14:0ACP) + Cis-octadec-11-enoyl-[acyl-carrier protein] (n-C18:1) + 0.72 Palmitoyl-ACP (n-C16:0ACP) + 0.1 Cis-tetradec-7-enoyl-[acyl-carrier protein] (n-C14:1) → 2 Acyl carrier protein + 0.02 Phosphatidate (E.coli)  (cytosol)
   Genes: WP_034614806.1 and WP_034617119.1

43. CDP-Diacylglycerol synthetase (Ecoli) (DASYN_EC)
   CTP + H+ + 0.02 Phosphatidate (E.coli) ⇌ Diphosphate + 0.02 CDPdiacylglycerol (E coli)  (cytosol)
   Genes: WP_034612466.1

44. Phosphatidylglycerol synthase (Ecoli) (PGSA_EC)
   Glycerol 3-phosphate + 0.02 CDPdiacylglycerol (E coli) ⇌ CMP + H+ + 0.02 Phosphatidylglycerophosphate (Ecoli)  (cytosol)
   Genes: WP_034614023.1

45. Phosphatidylglycerol phosphate phosphatase (Ecoli) (PGPP_EC), EC 3.1.3.27
   H2O + 0.02 Phosphatidylglycerophosphate (Ecoli) → Phosphate + 0.02 Phosphatidylglycerol (Ecoli)  (cytosol)
   Genes: WP_034613127.1

46. Phosphatidylserine syntase (Ecoli) (PSSA_EC)
   L-Serine + 0.02 CDPdiacylglycerol (E coli) ⇌ CMP + H+ + 0.02 Phosphatidylserine (Ecoli)  (cytosol)
   Genes: WP_034618026.1

47. Phosphatidylserine decarboxylase (Ecoli) (PSD_EC), EC 4.1.1.65
   H+ + 0.02 Phosphatidylserine (Ecoli) → CO2 + 0.02 Phosphatidylethanolamine (ecoli)  (cytosol)
   Genes: WP_052122473.1

48. Fatty acid biosynthesis (n-C14:1) (C141SN)
   Acetoacetyl-ACP + 16 H+ + 5 Malonyl-[acyl-carrier protein] + 11 Nicotinamide adenine dinucleotide phosphate - reduced → 5 Acyl carrier protein + 5 CO2 + 6 H2O + 11 Nicotinamide adenine dinucleotide phosphate + Cis-tetradec-7-enoyl-[acyl-carrier protein] (n-C14:1)  (cytosol)
   Genes: WP_034612458.1 and WP_034612904.1 and WP_034613430.1 and WP_034613888.1 and WP_034617390.1

49. Fatty acid biosynthesis (n-C16:0) (C160SN)
   Acetoacetyl-ACP + 20 H+ + 6 Malonyl-[acyl-carrier protein] + 14 Nicotinamide adenine dinucleotide phosphate - reduced → 6 Acyl carrier protein + 6 CO2 + 7 H2O + 14 Nicotinamide adenine dinucleotide phosphate + Palmitoyl-ACP (n-C16:0ACP)  (cytosol)
   Genes: (WP_034612458.1 and WP_034612904.1 and WP_034613888.1 and WP_034617390.1) or (WP_034612458.1 and WP_034613888.1 and WP_034617384.1 and WP_034617390.1) or (WP_034612904.1 and WP_034613430.1 and WP_034613888.1 and WP_034617390.1) or (WP_034613430.1 and WP_034613888.1 and WP_034617384.1 and WP_034617390.1)

50. Fatty acid biosynthesis (n-C16:1) (C161SN)
   Acetoacetyl-ACP + 19 H+ + 6 Malonyl-[acyl-carrier protein] + 13 Nicotinamide adenine dinucleotide phosphate - reduced → 6 Acyl carrier protein + 6 CO2 + 7 H2O + Cis-hexadec-9-enoyl-[acyl-carrier protein] (n-C16:1) + 13 Nicotinamide adenine dinucleotide phosphate  (cytosol)
   Genes: WP_034612458.1 and WP_034612904.1 and WP_034613430.1 and WP_034613888.1 and WP_034617390.1

51. Fatty acid biosynthesis (n-C18:1) (C181SN)
   Acetoacetyl-ACP + 22 H+ + 7 Malonyl-[acyl-carrier protein] + 15 Nicotinamide adenine dinucleotide phosphate - reduced → 7 Acyl carrier protein + 7 CO2 + 8 H2O + 15 Nicotinamide adenine dinucleotide phosphate + Cis-octadec-11-enoyl-[acyl-carrier protein] (n-C18:1)  (cytosol)
   Genes: WP_034612458.1 and WP_034612904.1 and WP_034613430.1 and WP_034613888.1 and WP_034617384.1 and WP_034617390.1

52. 3-hydroxy-myristoyl-ACP synthesis (KAS16)
   Dodecanoyl-ACP (n-C12:0ACP) + 2 H+ + Malonyl-[acyl-carrier protein] + Nicotinamide adenine dinucleotide phosphate - reduced → (R)-3-Hydroxytetradecanoyl-[acyl-carrier protein] + Acyl carrier protein + CO2 + Nicotinamide adenine dinucleotide phosphate  (cytosol)
   Genes: (WP_034612904.1 and WP_034617390.1) or (WP_034617384.1 and WP_034617390.1)

53. Beta-ketoacyl-ACP synthase (2) (KAS15), EC 2.3.1.180
   Acetyl-CoA + H+ + Malonyl-[acyl-carrier protein] → Acetoacetyl-ACP + CO2 + Coenzyme A  (cytosol)
   Genes: WP_034617394.1

54. Malonyl-ACP decarboxylase (MACPD), EC 4.1.1.87
   H+ + Malonyl-[acyl-carrier protein] → Acetyl-ACP + CO2  (cytosol)
   Genes: WP_034612904.1

55. Acetyl-CoA C-acyltransferase (decanoyl-CoA) (r) (ACACT5r), EC 2.3.1.9
   3-Oxododecanoyl-CoA + Coenzyme A → Acetyl-CoA + Decanoyl-CoA (n-C10:0CoA)  (cytosol)
   Genes: WP_034614178.1

56. 3-hydroxyacyl-CoA dehydrogenase (3-oxododecanoyl-CoA) (HACD5), EC 1.1.1.35
   3-Oxododecanoyl-CoA + H+ + Nicotinamide adenine dinucleotide - reduced ⇌ (S)-3-Hydroxydodecanoyl-CoA + Nicotinamide adenine dinucleotide  (cytosol)
   Genes: WP_052122391.1

57. 3-hydroxyacyl-CoA dehydrogenase (3-oxododecanoyl-CoA) (HACD5i), EC 1.1.1.35
   (S)-3-Hydroxydodecanoyl-CoA + Nicotinamide adenine dinucleotide → 3-Oxododecanoyl-CoA + H+ + Nicotinamide adenine dinucleotide - reduced  (cytosol)
   Genes: WP_052122391.1

58. 3-hydroxyacyl-CoA dehydrogenase (3-oxooctadecanoyl-CoA), peroxisomal (HACD8), EC 1.1.1.35
   3-Oxooctadecanoyl-CoA + H+ + Nicotinamide adenine dinucleotide - reduced ⇌ (S)-3-Hydroxyoctadecanoyl-CoA + Nicotinamide adenine dinucleotide  (cytosol)
   Genes: WP_052122391.1

59. 3-hydroxyacyl-CoA dehydrogenase (3-oxooctadecanoyl-CoA) (HACD8i), EC 1.1.1.35
   (S)-3-Hydroxyoctadecanoyl-CoA + Nicotinamide adenine dinucleotide → 3-Oxooctadecanoyl-CoA + H+ + Nicotinamide adenine dinucleotide - reduced  (cytosol)
   Genes: WP_052122391.1

Genes: WP_034614178.1, WP_034612431.1, WP_034612434.1, WP_034612570.1, WP_034613228.1, WP_034617394.1, WP_034617387.1, WP_034612458.1, WP_034612904.1, WP_034613888.1, WP_034617390.1, WP_034617384.1, WP_034613430.1, WP_034612466.1, WP_052122391.1, WP_034617392.1, WP_034614806.1, WP_034617119.1, WP_034613127.1, WP_034614023.1, WP_052122473.1, WP_034618026.1